Organism: Cucumis sativus L.
Source: MapMan bin assignment (PLAZA 5.0)

Genes assigned to this bin (2):
- CsaV3_4G017480
- CsaV3_4G012200

MapMan bin: Protein translocation > nucleus > nucleocytoplasmic transport > cargo receptor activities > import karyopherin (IMB3)
Identifier: 23.5.1.2.4
Parent bin: Protein translocation > nucleus > nucleocytoplasmic transport > cargo receptor activities
